A KEGG organism pathway
Organism: Cyprinodon variegatus (sheepshead minnow) (Eukaryotes > Animals > Fishes > other Teleostei)
Derived from the reference map by orthology, which does not show that the pathway is active here.

[Reactions]
- Morphine (BAN) => Morphine-3-glucuronide. Morphine + UDP-glucuronate <=> Morphine-3-glucuronide + UDP (R08262, EC 2.4.1.17). Catalysed by glucuronosyltransferase: 107085178, 107085179, 107085180, 107085203, 107085204, 107086828, 107088251, 107088265, ugt5g1 (107095356), 107095599, 107099309, 107101850, 107102568, 107103711.
- Morphine (BAN) => Morphine-6-glucuronide. Morphine + UDP-glucuronate <=> Morphine-6-glucuronide + UDP (R08263, EC 2.4.1.17). Catalysed by glucuronosyltransferase: 107085178, 107085179, 107085180, 107085203, 107085204, 107086828, 107088251, 107088265, ugt5g1, 107095599, 107099309, 107101850, 107102568, 107103711.
- Codeine (USP) => Codeine-6-glucuronide. UDP-glucuronate + Codeine <=> UDP + Codeine-6-glucuronide (R08261, EC 2.4.1.17). Catalysed by glucuronosyltransferase: 107085178, 107085179, 107085180, 107085203, 107085204, 107086828, 107088251, 107088265, ugt5g1, 107095599, 107099309, 107101850, 107102568, 107103711.
- Tamoxifen (INN) => Tamoxifen N-oxide. Tamoxifen + Oxygen + NADPH + H+ <=> Tamoxifen N-oxide + NADP+ + H2O (R08266, EC 1.14.13.8). Catalysed by dimethylaniline monooxygenase (N-oxide forming) / hypotaurine monooxygenase: 107099738, 107099739, 107099740, 107099741.
- Aldophosphamide => 4-Glutathionyl cyclophosphamide. Aldophosphamide + Glutathione <=> 4-Glutathionyl cyclophosphamide + H2O (R08280, EC 2.5.1.18). Catalysed by glutathione S-transferase: mgst3a (107082612), gsta.1 (107084567), 107087486, 107088858, 107090275, 107092605, 107092608, 107092614, 107092615, mgst1 (107095232), mgst3b (107096417), mgst2 (107098614), 107098927, 107100815, 107102839, 107103957, 107104401, 107104992, 107105099; glutathione S-transferase kappa 1: gstk1 (107082175).
- Aldophosphamide => Alcophosphamide. Aldophosphamide + NADH + H+ <=> Alcophosphamide + NAD+ (R08281, EC 1.1.1.1). Catalysed by S-(hydroxymethyl)glutathione dehydrogenase / alcohol dehydrogenase: 107085778, 107085779, 107085782, 107095807, 107095812.
- Aldophosphamide => Carboxyphosphamide. Aldophosphamide + NAD+ + H2O <=> Carboxyphosphamide + NADH + H+ (R08282, EC 1.2.1.5). Catalysed by aldehyde dehydrogenase (NAD(P)+): aldh3b4 (107097252), aldh3b1 (107104032).
- Aldophosphamide => Carboxyphosphamide. Aldophosphamide + NADP+ + H2O <=> Carboxyphosphamide + NADPH + H+ (R08283, EC 1.2.1.5). Catalysed by aldehyde dehydrogenase (NAD(P)+): aldh3b4, aldh3b1.
- 2-Phenyl-1,3-propanediol monocarbamate => 3-Carbamoyl-2-phenylpropionaldehyde. 2-Phenyl-1,3-propanediol monocarbamate + NAD+ <=> 3-Carbamoyl-2-phenylpropionaldehyde + NADH + H+ (R08306, EC 1.1.1.1). Catalysed by S-(hydroxymethyl)glutathione dehydrogenase / alcohol dehydrogenase: 107085778, 107085779, 107085782, 107095807, 107095812.
- 3-Carbamoyl-2-phenylpropionaldehyde => 3-Carbamoyl-2-phenylpropionic acid. 3-Carbamoyl-2-phenylpropionaldehyde + NAD+ + H2O <=> 3-Carbamoyl-2-phenylpropionic acid + NADH + H+ (R08307, EC 1.2.1.5). Catalysed by aldehyde dehydrogenase (NAD(P)+): aldh3b4, aldh3b1.
- 4-Hydroxy-5-phenyltetrahydro-1,3-oxazin-2-one => 5-Phenyl-1,3-oxazinane-2,4-dione. 4-Hydroxy-5-phenyltetrahydro-1,3-oxazin-2-one + NAD+ <=> 5-Phenyl-1,3-oxazinane-2,4-dione + NADH + H+ (R08310, EC 1.1.1.1). Catalysed by S-(hydroxymethyl)glutathione dehydrogenase / alcohol dehydrogenase: 107085778, 107085779, 107085782, 107095807, 107095812.
- Didemethylcitalopram => Citalopram aldehyde. Didemethylcitalopram + H2O + Oxygen <=> Citalopram aldehyde + Ammonia + Hydrogen peroxide (R08348, EC 1.4.3.4). Catalysed by monoamine oxidase: si:ch211-127i16.2 (107102244), 107104513.
- Citalopram aldehyde => Citalopram propionic acid. Citalopram aldehyde + H2O + Oxygen <=> Citalopram propionic acid + Hydrogen peroxide (R08349, EC 1.2.3.1). Catalysed by aldehyde oxidase: aox6 (107082806).
- Demethylcitalopram => Citalopram aldehyde. Demethylcitalopram + Oxygen + H2O <=> Citalopram aldehyde + Methylamine + Hydrogen peroxide (R08347, EC 1.4.3.4). Catalysed by monoamine oxidase: si:ch211-127i16.2, 107104513.
- Citalopram (USP/INN) => Citalopram aldehyde. Citalopram + Oxygen + H2O <=> Citalopram aldehyde + Dimethylamine + Hydrogen peroxide (R08346, EC 1.4.3.4). Catalysed by monoamine oxidase: si:ch211-127i16.2, 107104513.

The pathway described above: Drug metabolism - cytochrome P450 - Cyprinodon variegatus (sheepshead minnow)
KEGG pathway cvg00982
Class: Metabolism > Xenobiotics biodegradation and metabolism
